Protein homeostasis > ubiquitin-proteasome system > ubiquitin-fold protein deconjugation > ubiquitin deconjugation > OTU deubiquitinase activities > deubiquitinase (OTU1)
Brachypodium distachyon, MapMan bin assignment (PLAZA 5.0)

Identifier: 19.2.3.1.2.1
Parent bin: Protein homeostasis > ubiquitin-proteasome system > ubiquitin-fold protein deconjugation > ubiquitin deconjugation > OTU deubiquitinase activities

Genes assigned to this bin (1):
- LOC100843984 (ubiquitin thioesterase otubain-like)
